Tetrahydrofolate interconversion in Flavobacterium cheniae

Class: One-carbon metabolism. Proteins placed by automatic annotation (unreviewed entries).

Member: glycine hydroxymethyltransferase (EC 2.1.2.1). Genes: glyA (IP97_00420, A0A562KSS2)
  (6R)-5,10-methylene-5,6,7,8-tetrahydrofolate + glycine + H2O = (6S)-5,6,7,8-tetrahydrofolate + L-serine [RHEA:15481]
Member: methylenetetrahydrofolate reductase (NADH) (EC 1.5.1.54); methylenetetrahydrofolate reductase [NAD(P)H] (EC 1.5.1.20). Genes: IP97_01657 (A0A562KFV3)
  (6S)-5-methyl-5,6,7,8-tetrahydrofolate + NAD(+) = (6R)-5,10-methylene-5,6,7,8-tetrahydrofolate + NADH + H(+) [RHEA:19821]
Member: formate--tetrahydrofolate ligase (EC 6.3.4.3). Genes: fhs (IP97_01917, A0A562KEV7)
  (6S)-5,6,7,8-tetrahydrofolate + formate + ATP = (6R)-10-formyltetrahydrofolate + ADP + phosphate [RHEA:20221]
Member: methenyltetrahydrofolate cyclohydrolase (EC 3.5.4.9); methylenetetrahydrofolate dehydrogenase (NADP(+)) (EC 1.5.1.5). Genes: folD (IP97_00531, A0A562KP97)
  (6R)-5,10-methenyltetrahydrofolate + H2O = (6R)-10-formyltetrahydrofolate + H(+) [RHEA:23700]
  (6R)-5,10-methylene-5,6,7,8-tetrahydrofolate + NADP(+) = (6R)-5,10-methenyltetrahydrofolate + NADPH [RHEA:22812]
